# Lipid metabolism > glycerolipid biosynthesis > phosphatidylethanolamine > mitochondrial phosphatidylserine decarboxylation pathway > membrane juxtaposition-dependent route > MICOS complex > component DGS1

Organism: Miscanthus sinensis
Source: MapMan bin assignment (PLAZA 5.0)

Genes assigned to this bin (2):
- Misin01G346400
- Misin02G352000

Identifier: 5.2.4.3.2.1.3
Parent bin: Lipid metabolism > glycerolipid biosynthesis > phosphatidylethanolamine > mitochondrial phosphatidylserine decarboxylation pathway > membrane juxtaposition-dependent route > MICOS complex
